Pathway: Mineral absorption - Miniopterus natalensis (Natal long-fingered bat)
KEGG pathway mna04978
Organism: Miniopterus natalensis (Natal long-fingered bat) (Eukaryotes > Animals > Mammals > Chiroptera)
Derived from the reference map by orthology, which does not show that the pathway is active here.
Class: Organismal Systems > Digestive system

Minerals are one of the five fundamental groups of nutrients needed to sustain life. Of the minerals, calcium plays innumerable roles in our bodies, serving as a main component of bone as well as an intracellular messenger in muscle contraction/relaxation, neural networks, the immune system, and endocrine/exocrine cells. Iron, copper, and other metals are required for redox reactions (as cofactors) and for oxygen transport and binding (in hemoglobin and myoglobin). Many enzymes require specific metal atoms to complete their catalytic functions. Animal tissues need moderate quantities of some elements (Ca, P, K, Na, Mg, S, and Cl) and trace amounts of others (Mn, Fe, I, Co, Cr, Cu, Zn, and Se). The minerals are absorbed by either passive or active transport systems through the intestinal mucosa, often using specialized transport proteins, such as ferritin for Fe3+ and vitamin D-induced protein for calcium.

## Interactions and regulation (reference wiring, genes placed by orthology)
Calcitriol binds VDR.
VDR induces expression of SLC34A1/SLC34A3/SLC34A2, TRPV6, S100G, ATP2B2 group (ATP2B2, ATP2B4, ATP2B3, ATP2B1) and SLC8A3/SLC8A2/SLC8A1.
Calcium cation binds S100G.
S100G dissociates from Calcium cation.
Copper binds 107531346 [MT1_2] group (107531346 [MT1_2], 107543473 [MT1_2], 107543474 [MT1_2], 107543477 [MT1_2]).
107531346 [MT1_2] group binds Zinc cation.
SLC40A1 binds HEPHL1/HEPH.
Fe3+ binds 107546066 [TF]/107546068 [TF].
Copper binds ATOX1.

## Genes
HMOX1 (107545379): heme oxygenase 1 [K00510; EC 1.14.14.18]
FTH1 (107527641): ferritin heavy chain [K00522; EC 1.16.3.1]
107540068: ferritin heavy chain-like [K00522; EC 1.16.3.1]
FXYD2 (107530783): sodium/potassium-transporting ATPase subunit gamma [K01538]
ATP1A3 (107534181): sodium/potassium-transporting ATPase subunit alpha-3 isoform X1 [K01539; EC 7.2.2.13]
ATP1A4 (107538456): sodium/potassium-transporting ATPase subunit alpha-4 [K01539; EC 7.2.2.13]
ATP1A1 (107545330): sodium/potassium-transporting ATPase subunit alpha-1 [K01539; EC 7.2.2.13]
ATP1B1 (107529056): sodium/potassium-transporting ATPase subunit beta-1 [K01540]
107534499: sodium/potassium-transporting ATPase subunit beta [K01540]
ATP1B3 (107534704): sodium/potassium-transporting ATPase subunit beta-3 [K01540]
ATP1B4 (107537932): protein ATP1B4 isoform X1 [K01540]
ATP1B2 (107544529): sodium/potassium-transporting ATPase subunit beta-2 [K01540]
TRPV6 (107523756): transient receptor potential cation channel subfamily V member 6 [K04975]
TRPM6 (107544979): transient receptor potential cation channel subfamily M member 6 [K04981; EC 2.7.11.1]
TRPM7 (107534881): transient receptor potential cation channel subfamily M member 7 isoform X1 [K04982; EC 2.7.11.1]
CLCN2 (107543122): chloride channel 2 [K05011]
SLC6A19 (107536762): sodium-dependent neutral amino acid transporter B(0)AT1 [K05334]
SLC8A3 (107536251): sodium/calcium exchanger 3 isoform X1 [K05849]
SLC8A2 (107540036): sodium/calcium exchanger 2 [K05849]
SLC8A1 (107541794): sodium/calcium exchanger 1 isoform X1 [K05849]
ATP2B2 (107534770): plasma membrane calcium-transporting ATPase 2 isoform X1 [K05850; EC 7.2.2.10]
ATP2B4 (107538560): plasma membrane calcium-transporting ATPase 4 isoform X1 [K05850; EC 7.2.2.10]
ATP2B3 (107538818): plasma membrane calcium-transporting ATPase 3 isoform X1 [K05850; EC 7.2.2.10]
ATP2B1 (107538895): plasma membrane calcium-transporting ATPase 1 [K05850; EC 7.2.2.10]
ATOX1 (107537745): copper chaperone [K07213]
CYBRD1 (107530168): cytochrome b reductase 1 [K08370; EC 7.2.1.3]
VDR (107528141): vitamin D3 receptor [K08539]
SLC9A3 (107536701): solute carrier family 9 (sodium/hydrogen exchanger), member 3 [K12040]
FTL (107531849): ferritin light chain [K13625]
SLC26A3 (107526636): solute carrier family 26 (chloride anion exchanger), member 3 [K14078]
SLC5A1 (107526234): sodium/glucose cotransporter 1 isoform X1 [K14158]
107530445: sodium/glucose cotransporter 1-like [K14158]
SLC46A1 (107528773): MFS transporter, PCFT/HCP family, solute carrier family 46 (folate transporter), member 1 [K14613]
SLC34A1 (107529735): sodium-dependent phosphate transport protein 2A [K14683]
SLC34A3 (107536145): sodium-dependent phosphate transport protein 2C [K14683]
SLC34A2 (107541218): sodium-dependent phosphate transport protein 2B [K14683]
SLC40A1 (107538217): solute carrier family 40 (iron-regulated transporter), member 1 [K14685]
SLC31A1 (107535458): solute carrier family 31 (copper transporter), member 1 [K14686]
SLC30A1 (107538856): solute carrier family 30 (zinc transporter), member 1 [K14688]
SLC26A6 (107529430): solute carrier family 26 (sulfate anion transporter), member 6 [K14704]
SLC26A9 (107539387): solute carrier family 26 (sulfate anion transporter), member 9 [K14706]
SLC39A4 (107539967): solute carrier family 39 (zinc transporter), member 4 [K14710]
S100G (107535654): protein S100-G [K14734]
HEPHL1 (107532436): hephaestin-like protein 1 [K14735; EC 1.16.3.1]
HEPH (107534904): LOW QUALITY PROTEIN: hephaestin [K14735; EC 1.16.3.1]
107546066: inhibitor of carbonic anhydrase-like [K14736]
107546068: serotransferrin-like [K14736]
STEAP1 (107541659): metalloreductase STEAP1 [K14737; EC 1.16.1.-]
STEAP2 (107541743): metalloreductase STEAP2 [K14738; EC 1.16.1.-]
107531346: metallothionein-1-like [K14739]
107543473: metallothionein-2A [K14739]
107543474: metallothionein-2A-like [K14739]
107543477: metallothionein-2A-like [K14739]
ATP7A (107532766): copper-transporting ATPase 1 [K17686; EC 7.2.2.8]
ATP7B (107537556): copper-transporting ATPase 2 [K17686; EC 7.2.2.8]
SLC11A2 (107528272): natural resistance-associated macrophage protein 2 isoform X1 [K21398]
HMOX2 (107538275): heme oxygenase 2 isoform X1 [K21418; EC 1.14.14.18]
